# Various types of N-glycan biosynthesis - Arvicola amphibius (Eurasian water vole)
KEGG pathway aamp00513
Organism: Arvicola amphibius (Eurasian water vole) (Eukaryotes > Animals > Mammals > Rodents)
Projected from a reference pathway through KEGG orthologs, so not all of it need apply to this organism.
Class: Metabolism > Glycan biosynthesis and metabolism

Reactions
(Glc)3 (GlcNAc)2 (Man)9 (PP-Dol)1 + Protein asparagine => Dolichyl diphosphate + (Glc)3 (GlcNAc)2 (Man)9 (Asn)1. Protein asparagine + G00008 <=> Dolichyl diphosphate + G00009 (R05976, EC 2.4.99.18). Catalysed by dolichyl-diphosphooligosaccharide---protein glycosyltransferase: Stt3b (119809071), Stt3a (119809567); dolichyl-diphosphooligosaccharide---protein glycosyltransferase subunit 1 (ribophorin I): Rpn1 (119807141); dolichyl-diphosphooligosaccharide---protein glycosyltransferase subunit 2 (ribophorin II): Rpn2 (119814244); dolichyl-diphosphooligosaccharide---protein glycosyltransferase subunit DAD1/OST2: Dad1 (119800381); dolichyl-diphosphooligosaccharide---protein glycosyltransferase subunit DDOST/WBP1: Ddost (119816505); dolichyl-diphosphooligosaccharide---protein glycosyltransferase subunit MAGT1/TUSC3: Magt1 (119804734), Tusc3 (119812549), 119813281; oligosaccharyltransferase complex subunit OSTC: Ostc (119800990); dolichyl-diphosphooligosaccharide--protein glycosyltransferase subunit KCP2: Krtcap2 (119801002).
(GlcNAc)2 (Man)9 (Asn)1 => (GlcNAc)2 (Man)8 (Asn)1. H2O + G00011 <=> D-Mannose + G10694 (R06722, EC 3.2.1.209). Catalysed by endoplasmic reticulum Man9GlcNAc2 1,2-alpha-mannosidase: Man1b1 (119819214).
(GlcNAc)2 (Man)8 (Asn)1 => (GlcNAc)2 (Man)5 (Asn)1. G10694 + 3 H2O <=> G00012 + 3 D-Mannose (R12479, EC 3.2.1.113). Catalysed by mannosyl-oligosaccharide alpha-1,2-mannosidase: Man1a2 (119800852), Man1c1 (119817915), Man1a1 (119820328).
(GlcNAc)2 (Man)5 (Asn)1 => (GlcNAc)3 (Man)5 (Asn)1. UDP-N-acetyl-D-glucosamine + G00012 <=> UDP + G00013 (R05983, EC 2.4.1.101). Catalysed by alpha-1,3-mannosyl-glycoprotein beta-1,2-N-acetylglucosaminyltransferase: Mgat1 (119805894).
(GlcNAc)3 (Man)5 (Asn)1 => (GlcNAc)3 (Man)3 (Asn)1. G00013 + 2 H2O <=> G00014 + 2 alpha-D-Mannose (R05984, EC 3.2.1.114). Catalysed by alpha-mannosidase II: Man2a2 (119802698), Man2a1 (119820806).
(GlcNAc)3 (Man)3 (Asn)1 => (GlcNAc)4 (Man)3 (Asn)1. UDP-N-acetyl-D-glucosamine + G00014 <=> UDP + G00015 (R05985, EC 2.4.1.143). Catalysed by alpha-1,6-mannosyl-glycoprotein beta-1,2-N-acetylglucosaminyltransferase: Mgat2 (119819601).
(GlcNAc)4 (Man)3 (Asn)1 => Core fucose. GDP-L-fucose + G00015 <=> GDP + Core fucose (R05988, EC 2.4.1.68). Catalysed by glycoprotein 6-alpha-L-fucosyltransferase: Fut8 (119819583).
Core fucose => (Gal)2 (GlcNAc)4 (LFuc)1 (Man)3 (Asn)1. 2 UDP-D-galactose + Core fucose <=> 2 UDP + G00017 (R05989, EC 2.4.1.38). Catalysed by beta-1,4-galactosyltransferase 1: B4galt1 (119826215); beta-1,4-galactosyltransferase 2: B4galt2 (119816903); beta-1,4-galactosyltransferase 3: B4galt3 (119827977).
(GlcNAc)3 (Man)3 (Asn)1 => (GlcNAc)3 (LFuc)1 (Man)3 (Asn)1. GDP-L-fucose + G00014 <=> GDP + G10770 (R09319, EC 2.4.1.68). Catalysed by glycoprotein 6-alpha-L-fucosyltransferase: Fut8.
(Gal)1 (GlcNAc)3 (LFuc)1 (Man)3 (Asn)1 => (Gal)1 (GlcNAc)2 (LFuc)1 (Man)3 (Asn)1. G13057 + H2O <=> N-Acetyl-D-glucosamine + G13058 (R09323, EC 3.2.1.52). Catalysed by hexosaminidase: Hexd (119811727).
UDP-N-acetyl-D-glucosamine + N-Acetyl-D-glucosaminyldiphosphodolichol <=> UDP + N,N'-Chitobiosyldiphosphodolichol (R05970, EC 2.4.1.141). Catalysed by beta-1,4-N-acetylglucosaminyltransferase: 119804674, 119804675; beta-1,4-N-acetylglucosaminyltransferase: Alg14 (119801355).
GDP-D-mannose + N,N'-Chitobiosyldiphosphodolichol <=> GDP + G00003 (R05972, EC 2.4.1.142). Catalysed by beta-1,4-mannosyltransferase: Alg1 (119812766).
GDP-D-mannose + G00003 <=> GDP + G00004 (R05973, EC 2.4.1.132). Catalysed by alpha-1,3/alpha-1,6-mannosyltransferase: Alg2 (119826465).
UDP-N-acetyl-D-glucosamine + G00015 <=> UDP + G00020 (R05987, EC 2.4.1.145). Catalysed by alpha-1,3-mannosylglycoprotein beta-1,4-N-acetylglucosaminyltransferase A/B: Mgat4d (119801706), Mgat4b (119812451), Mgat4a (119822962).
G00005 + GDP-D-mannose <=> G10526 + GDP (R06127, EC 2.4.1.131). Catalysed by alpha-1,2-mannosyltransferase: Alg11 (119813479).
G10526 + GDP-D-mannose <=> G00006 + GDP (R06128, EC 2.4.1.131). Catalysed by alpha-1,2-mannosyltransferase: Alg11.
GDP-D-mannose + G00004 <=> GDP + G00005 (R06238, EC 2.4.1.257). Catalysed by alpha-1,3/alpha-1,6-mannosyltransferase: Alg2.
Dolichyl phosphate D-mannose + G00006 <=> Dolichyl phosphate + G10595 (R06258, EC 2.4.1.258). Catalysed by alpha-1,3-mannosyltransferase: Alg3 (119824781).
Dolichyl phosphate D-mannose + G10596 <=> Dolichyl phosphate + G10597 (R06260, EC 2.4.1.260). Catalysed by alpha-1,6-mannosyltransferase: Alg12 (119822329).
Dolichyl phosphate D-mannose + G10597 <=> Dolichyl phosphate + G00007 (R06261, EC 2.4.1.261). Catalysed by alpha-1,2-mannosyltransferase: Alg9 (119809494).

Interactions and regulation (reference wiring, genes placed by orthology)
Key: -> activation, -| inhibition, => induced expression, =| repressed expression, --- binding, -+- dissociation, ..> indirect effect, -/- lost interaction, ... state change.
Man1b1 is linked to Man1a2/Man1c1/Man1a1 (relation type not given)
Man1a2/Man1c1/Man1a1 is linked to Mgat1 (relation type not given)
Mgat1 is linked to Man2a2/Man2a1 (relation type not given)
Man2a2/Man2a1 is linked to Mgat2 (relation type not given)

Other genes on the map
St3gal3 (119816101): CMP-N-acetylneuraminate-beta-1,4-galactoside alpha-2,3-sialyltransferase isoform X1 [K00781; EC 2.4.3.6]
B4galnt3 (119807981): LOW QUALITY PROTEIN: beta-1,4-N-acetylgalactosaminyltransferase 3 [K09656; EC 2.4.1.244]
B4galnt4 (119799909): N-acetyl-beta-glucosaminyl-glycoprotein 4-beta-N-acetylgalactosaminyltransferase 1 [K09657; EC 2.4.1.244]
Chst8 (119821628): carbohydrate sulfotransferase 8 [K09672; EC 2.8.2.-]
Chst9 (119815496): carbohydrate sulfotransferase 9 [K09673; EC 2.8.2.-]
Hexa (119810409): beta-hexosaminidase subunit alpha [K12373; EC 3.2.1.52]
Hexb (119810774): beta-hexosaminidase subunit beta [K12373; EC 3.2.1.52]
Mgat4c (119803698): alpha-1,3-mannosyl-glycoprotein 4-beta-N-acetylglucosaminyltransferase C [K13748; EC 2.4.1.201, 2.4.1.145]

Modules complete in this genome
N-glycosylation by oligosaccharyltransferase (M00072)
